Glycine biosynthesis in Planctopirus limnophila DSM 3776

Class: Amino-acid biosynthesis. Proteins placed by automatic annotation (unreviewed entries).

Sub-pathway: glycine from L-serine
Step 1 of 1: glycine hydroxymethyltransferase (EC 2.1.2.1). Genes: glyA (Plim_2187, D5SMV8)
  (6R)-5,10-methylene-5,6,7,8-tetrahydrofolate + glycine + H2O = (6S)-5,6,7,8-tetrahydrofolate + L-serine [RHEA:15481]
